Organism: Homo sapiens
Evidence: text mining, prediction, high-throughput screens or automatic expansion of pathway diagrams; not curated as such by hand

Text-mined or predicted regulation:
- TBP (TATA-box-binding protein) induces transcription of [this gene product] [ExTRI, GEREDB; PMID 1497610, 8325365]
- ZBTB14 (Zinc finger and BTB domain-containing protein 14) induces transcription of [this gene product] [ExTRI; PMID 16805315, 17714511]
- Transcription factors without a cited paper, each regulates transcription of [this gene product]: CEBPB, CTCF, E2F6, EP300, FOS, JUN, JUND, MAX, RAD21, REST, SMARCC1, SMC3, STAT3, TFAP2A, TFAP2C [ENCODE-distal]; ELF1, ELK4, SRF [ENCODE-proximal]; HOXA9, TEAD2 [ReMap, DoRothEA confidence D]; STAT1 [PAZAR, DoRothEA confidence D]

Target: RPL32
Identifier: P62910
Protein name: Large ribosomal subunit protein eL32